EMBL GEMs Dokdonia donghaensis DSW 1: Nucleotide Metabolism
Organism: Dokdonia donghaensis DSW 1
3 reactions and 3 genes.
The model file names no subsystems; reactions are grouped by the subsystem or pathway that their identifiers have in BiGG, VMH, KEGG or MetaCyc, so a group may be only a fragment of its pathway.

- AMP + Inorganic triphosphate <=> ADP + Diphosphate in the cytosol. Adenylate kinase (Inorganic triphosphate) (EC 2.7.4.3), encoded by WP_081965013.1.
- CMP + H+ + H2O => Ammonium + UMP in the cytosol. CMP deaminase (EC 3.5.4.12), encoded by WP_035325946.1.
- ATP + Ammonium + UTP => ADP + CTP + 2 H+ + Phosphate in the cytosol. CTP synthase  NH3 (EC 6.3.4.2), encoded by WP_035328355.1.